EMBL GEMs Pseudorhodobacter ferrugineus DSM 5888: TCA cycle
Organism: Pseudorhodobacter ferrugineus DSM 5888
3 reactions and 4 genes.
The model file names no subsystems; reactions are grouped by the subsystem or pathway that their identifiers have in BiGG, VMH, KEGG or MetaCyc, so a group may be only a fragment of its pathway.

1. Pyruvate carboxylase (PC), EC 6.4.1.1
   ATP + Bicarbonate + Pyruvate -> ADP + H+ + Oxaloacetate + Phosphate  (cytosol)
   Genes: WP_022703626.1 or WP_022704082.1

2. Pyruvate dehydrogenase (dihydrolipoamide dehydrogenase) reversible (PDHcr), EC 1.8.1.4
   Nicotinamide adenine dinucleotide + Dihydrolipoamide -> H+ + Nicotinamide adenine dinucleotide - reduced + Lipoamide  (cytosol)
   Genes: WP_022702495.1

3. Oxoglutarate dehydrogenase (lipoamide) (AKGDa), EC 1.2.4.2
   2-Oxoglutarate + H+ + Lipoamide <-> CO2 + S Succinyldihydrolipoamide  (cytosol)
   Genes: WP_022702492.1

Genes: WP_022702492.1, WP_022703626.1, WP_022704082.1, WP_022702495.1